Solute transport > primary active transport > VHP PPase family
Zoysia japonica ssp. nagirizaki, MapMan bin assignment (PLAZA 5.0)

Identifier: 24.1.4
Parent bin: Solute transport > primary active transport
Child terms with annotated genes: Solute transport > primary active transport > VHP PPase family > proton-translocating pyrophosphatase (VHP1) (7)

Solute transport > primary active transport > VHP PPase family > proton-translocating pyrophosphatase (VHP1) (7):
- Zjn_sc00004.1.g02200.1.sm.mkhc
- Zjn_sc00005.1.g01290.1.am.mk
- Zjn_sc00024.1.g01280.1.sm.mk
- Zjn_sc00049.1.g01830.1.sm.mkhc
- Zjn_sc00066.1.g01670.1.sm.mkhc
- Zjn_sc00069.1.g00620.1.sm.mkhc
- Zjn_sc00086.1.g02590.1.am.mkhc
